A KEGG organism pathway
Organism: Varanus komodoensis (Komodo dragon) (Eukaryotes > Animals > Reptiles > Squamata)
Genes are placed on KEGG's reference pathway by orthology. The organism may not use every step.

Genes:
* EZH1 (123031879): histone-lysine N-methyltransferase EZH1 isoform X1 [K17451; EC 2.1.1.356]
* EZH2 (123035557): histone-lysine N-methyltransferase EZH2 isoform X1 [K11430; EC 2.1.1.356]
* EED (123029415): polycomb protein EED isoform X1 [K11462]
* SUZ12 (123019293): polycomb protein SUZ12 isoform X1 [K11463]
* RBBP4 (123020750): histone-binding protein RBBP4 isoform X1 [K10752]
* PHF1 (123023901): PHD finger protein 1 [K11467]
* MTF2 (123024613): metal-response element-binding transcription factor 2 isoform X1 [K11485]
* PHF19 (123028388): PHD finger protein 19 [K11486]
* 123026783: uncharacterized protein LOC123026783 [K26260]
* 123026804: ligand-dependent corepressor [K26260]
* AEBP2 (123034650): zinc finger protein AEBP2 isoform X1 [K17452]
* JARID2 (123021528): protein Jumonji isoform X1 [K11478]
* BAP1 (123034122): ubiquitin carboxyl-terminal hydrolase BAP1 isoform X1 [K08588; EC 3.4.19.12]
* ASXL2 (123018730): putative Polycomb group protein ASXL2 [K11471]
* ASXL3 (123020344): putative Polycomb group protein ASXL3 isoform X1 [K11471]
* ASXL1 (123036052): polycomb group protein ASXL1 isoform X1 [K11471]
* OGT (123034944): UDP-N-acetylglucosamine--peptide N-acetylglucosaminyltransferase 110 kDa subunit isoform X1 [K09667; EC 2.4.1.255]
* HCFC1 (123029976): host cell factor 1 isoform X1 [K14966]
* YY1 (123026954): transcriptional repressor protein YY1 isoform X1 [K09201]
* MBD5 (123027348): methyl-CpG-binding domain protein 5 isoform X1 [K23219]
* MBD6 (123029891): LOW QUALITY PROTEIN: methyl-CpG-binding domain protein 6 [K26585]
* FOXK1 (123025231): forkhead box protein K1 isoform X1 [K09404]
* FOXK2 (123035411): forkhead box protein K2 [K09404]
* RING1 (123021075): E3 ubiquitin-protein ligase RING1 [K10695; EC 2.3.2.27]
* RNF2 (123027839): E3 ubiquitin-protein ligase RING2 isoform X1 [K10695; EC 2.3.2.27]
* PCGF2 (123017388): polycomb group RING finger protein 2 isoform X1 [K11460]
* 123020861: polycomb complex protein BMI-1 isoform X1 [K11459]
* 123036914: chromobox protein homolog 2-like [K11451]
* CBX4 (123036919): E3 SUMO-protein ligase CBX4 [K11452; EC 2.3.2.-]
* CBX6 (123028850): chromobox protein homolog 6 isoform X1 [K11453]
* CBX7 (123028927): chromobox protein homolog 7 [K11454]
* CBX8 (123036920): chromobox protein homolog 8 [K11455]
* PHC1 (123017758): polyhomeotic-like protein 1 isoform X1 [K11456]
* PHC2 (123034701): polyhomeotic-like protein 2 isoform X1 [K11457]
* PHC3 (123025613): polyhomeotic-like protein 3 isoform X1 [K11458]
* SCML2 (123029193): sex comb on midleg-like protein 2 isoform X1 [K11465]
* SCMH1 (123025798): polycomb protein SCMH1 isoform X1 [K11461]
* SFMBT2 (123022573): scm-like with four MBT domains protein 2 isoform X1 [K26269]
* SFMBT1 (123034231): scm-like with four MBT domains protein 1 isoform X1 [K26269]
* AURKB (123016639): aurora kinase B isoform X1 [K11479; EC 2.7.11.1]
* 123036145: aurora kinase C-like [K11479; EC 2.7.11.1]
* UBE2D1 (123018456): ubiquitin-conjugating enzyme E2 D1 isoform X1 [K06689; EC 2.3.2.23]
* UBE2D3 (123022964): ubiquitin-conjugating enzyme E2 D3 isoform X1 [K06689; EC 2.3.2.23]
* UBE2D2 (123029687): ubiquitin-conjugating enzyme E2 D2 [K06689; EC 2.3.2.23]
* USP45 (123022025): ubiquitin carboxyl-terminal hydrolase 45 [K11844; EC 3.4.19.12]
* USP16 (123029560): ubiquitin carboxyl-terminal hydrolase 16 isoform X1 [K11844; EC 3.4.19.12]
* RYBP (123034595): RING1 and YY1-binding protein [K11469]
* YAF2 (123019847): YY1-associated factor 2 isoform X1 [K11468]
* PCGF1 (123023174): polycomb group RING finger protein 1 isoform X1 [K11487]
* KDM2A (123027328): lysine-specific demethylase 2A isoform X1 [K10276; EC 1.14.11.27]
* KDM2B (123028685): lysine-specific demethylase 2B isoform X1 [K10276; EC 1.14.11.27]
* BCOR (123029490): BCL-6 corepressor isoform X1 [K23215]
* BCORL1 (123022121): BCL-6 corepressor-like protein 1 [K26199]
* SKP1 (123035727): S-phase kinase-associated protein 1 [K03094]
* USP7 (123034805): ubiquitin carboxyl-terminal hydrolase 7 isoform X1 [K11838; EC 3.4.19.12]
* PCGF3 (123030222): polycomb group RING finger protein 3 [K11488]
* PCGF5 (123018481): polycomb group RING finger protein 5 isoform X1 [K11489]
* CSNK2B (123018007): casein kinase II subunit beta [K03115]
* AUTS2 (123023607): autism susceptibility gene 2 protein isoform X1 [K23214]
* FBRS (123032241): probable fibrosin-1 isoform X1 [K26253]
* FBRSL1 (123028574): fibrosin-1-like protein isoform X1 [K26254]
* DCAF7 (123031899): DDB1- and CUL4-associated factor 7 [K11805]
* TEX10 (123035141): testis-expressed protein 10 isoform X1 [K14827]
* CREBBP (123024971): CREB-binding protein isoform X1 [K04498; EC 2.3.1.48]
* EP300 (123036524): histone acetyltransferase p300 isoform X1 [K04498; EC 2.3.1.48]
* PCGF6 (123027276): polycomb group RING finger protein 6 isoform X1 [K11470]
* E2F6 (123017007): transcription factor E2F6 [K09390]
* TFDP1 (123023066): transcription factor Dp-1 isoform X1 [K04683]
* MAX (123027365): protein max isoform X1 [K04453]
* 123026294: MAX gene-associated protein-like [K23399]
* 123026305: MAX gene-associated protein-like isoform X1 [K23399]
* L3MBTL3 (123017846): lethal(3)malignant brain tumor-like protein 3 [K24387]
* 123025795: lethal(3)malignant brain tumor-like protein 4 isoform X1 [K24387]
* L3MBTL1 (123028461): lethal(3)malignant brain tumor-like protein 1 [K24387]
* L3MBTL2 (123036391): lethal(3)malignant brain tumor-like protein 2 isoform X1 [K24387]
* CBX3 (123033846): chromobox protein homolog 3 [K11586]
* WDR5 (123035138): WD repeat-containing protein 5 isoform X1 [K14963]
* HDAC1 (123020772): histone deacetylase 1 [K06067; EC 3.5.1.98]
* HDAC2 (123021437): histone deacetylase 2 isoform X1 [K06067; EC 3.5.1.98]
* EPOP (123030492): elongin BC and Polycomb repressive complex 2-associated protein [K26259]

The pathway described above: Polycomb repressive complex - Varanus komodoensis (Komodo dragon)
KEGG pathway vko03083
Class: Genetic Information Processing > Chromosome
